A KEGG organism pathway
Organism: Tigriopus californicus (tidepool copepod) (Eukaryotes > Animals > other Arthropods > Crustaceans)
Derived from the reference map by orthology, which does not show that the pathway is active here.
Only part of this genome's gene assignments is listed here.

## Interactions and regulation (reference wiring, genes placed by orthology)
* 131884012 [HGS] binds 131877045 [TSG101].
* 131891150 [PPIA] binds Tnpo-SR.
* Tnpo-SR binds Cpsf6.
* Cpsf6 binds Tnpo-SR.
* Tnpo-SR binds 131891150 [PPIA].
* Ran binds emb.

## Genes
* 131891150: peptidyl-prolyl cis-trans isomerase A (cyclophilin A) [K03767; EC 5.2.1.8]
* nej (131877348): E1A/CREB-binding protein [K04498; EC 2.3.1.48]
* Gcn5 (131889450): histone acetyltransferase [K06062; EC 2.3.1.48]
* Ran (131890371): GTP-binding nuclear protein Ran [K07936]
* 131888828: peptidyl-prolyl cis-trans isomerase NIMA-interacting 1 [K09578; EC 5.2.1.8]
* Snr1 (131889858): SWI/SNF-related matrix-associated actin-dependent regulator of chromatin subfamily B member 1 [K11648]
* 131884012: hepatocyte growth factor-regulated tyrosine kinase substrate [K12182]
* 131877045: ESCRT-I complex subunit TSG101 [K12183]
* shrb (131877255): charged multivesicular body protein 4A/B [K12194]
* Vps20 (131893081): charged multivesicular body protein 6 [K12195]
* Vps4 (131877707): vacuolar protein-sorting-associated protein 4 [K12196]
* ALiX (131879059): programmed cell death 6-interacting protein [K12200]
* emb (131883795): exportin-1-like [K14290]
* Cpsf6 (131879075): cleavage and polyadenylation specificity factor subunit 6/7 [K14398]
* spt4 (131887022): transcription elongation factor SPT4 [K15171]
* Spt5 (131879082): transcription elongation factor SPT5 [K15172]
* 131881636: negative elongation factor A [K15179]
* NELF-B (131883692): negative elongation factor B [K15180]
* TH1 (131881631): negative elongation factor C/D [K15181]
* Su(Tpl) (131878805): RNA polymerase II elongation factor ELL [K15183]
* Tnpo-SR (131884996): transportin-3 [K15436]
* BicD (131888430): protein bicaudal D [K18739]
* 131889013: PC4 and SFRS1-interacting protein-like [K25057]
* 131892642: serine incorporator 5 [K25655]
* TMS1 (131888241): serine incorporator 3 [K25661]

This pathway is Viral life cycle - HIV-1 - Tigriopus californicus (tidepool copepod).
KEGG pathway tcf03250
Class: Genetic Information Processing > Information processing in viruses
